Fatty acids biosynthesis in Urechidicola croceus LPB0138

Genome GCF_001761325.1 (Bacteroidota); 14 of 15 orthologous groups present.

- AccA, Acetyl-CoA carboxylase alpha subunit (COG0825; EC 6.4.1.2): LPB138_RS05035 (WP_070236221.1, 317 aa)
  hydrogencarbonate + acetyl-CoA + ATP = malonyl-CoA + ADP + phosphate + H(+)
- AccB, Biotin carboxyl carrier protein (COG0511): LPB138_RS12490 (WP_070237606.1, 157 aa)
- AccD, Acetyl-CoA carboxylase beta subunit (COG0777; EC 6.4.1.2): LPB138_RS13550 (WP_070237802.1, 286 aa)
  hydrogencarbonate + acetyl-CoA + ATP = malonyl-CoA + ADP + phosphate + H(+)
- FabD, Malonyl CoA-acyl carrier protein transacylase (COG0331; EC 2.3.1.39): LPB138_RS13290 (WP_070237752.1, 295 aa)
  holo-[ACP] + malonyl-CoA = malonyl-[ACP] + CoA
- FabH, 3-oxoacyl-[acyl-carrier-protein] synthase III (COG0332; EC 2.3.1.41;EC 2.3.1.180): LPB138_RS12485 (WP_070237605.1, 332 aa), LPB138_RS14720 (WP_070238020.1, 335 aa)
  a fatty acyl-[ACP] + malonyl-[ACP] + H(+) = a 3-oxoacyl-[ACP] + holo-[ACP] + CO2; malonyl-[ACP] + acetyl-CoA + H(+) = 3-oxobutanoyl-[ACP] + CO2 + CoA
- FabG, 3-oxoacyl-[acyl-carrier-protein] reductase (COG1028; EC 1.1.1.100): LPB138_RS00195 (WP_070238116.1, 293 aa), LPB138_RS03905 (WP_070236016.1, 248 aa), LPB138_RS06705 (WP_070236520.1, 227 aa), LPB138_RS07695 (WP_070236711.1, 244 aa), LPB138_RS11405 (WP_070237408.1, 257 aa)
  a (3R)-hydroxyacyl-[ACP] + NADP(+) = a 3-oxoacyl-[ACP] + NADPH + H(+)
- FabA, 3-hydroxymyristoyl/3-hydroxydecanoyl-[acyl carrier protein] dehydratase (COG0764; EC 4.2.1.59): LPB138_RS02640 (WP_070235759.1, 462 aa)
  a (3R)-hydroxyacyl-[ACP] = a (2E)-enoyl-[ACP] + H2O
- FabI, Enoyl-[acyl-carrier-protein] reductase (COG0623; EC 1.3.1.9): LPB138_RS00155 (WP_070235322.1, 269 aa)
  a 2,3-saturated acyl-[ACP] + NAD(+) = a (2E)-enoyl-[ACP] + NADH + H(+)
- FabB, 3-oxoacyl-[acyl-carrier-protein] synthase (COG0304; EC 2.3.1.41): LPB138_RS09665 (WP_070237086.1, 400 aa), LPB138_RS11880 (WP_070237484.1, 416 aa)
  a fatty acyl-[ACP] + malonyl-[ACP] + H(+) = a 3-oxoacyl-[ACP] + holo-[ACP] + CO2
- PaaJ, Acetyl-CoA acetyltransferase (COG0183; EC 2.3.1.9): LPB138_RS04980 (WP_070236212.1, 392 aa), LPB138_RS14980 (WP_070238070.1, 396 aa)
  2 acetyl-CoA = acetoacetyl-CoA + CoA
- FadB, 3-hydroxyacyl-CoA dehydrogenase (COG1250; EC 1.1.1.35): LPB138_RS01670 (WP_070235587.1, 295 aa), LPB138_RS14985 (WP_070238071.1, 800 aa)
  a (3S)-3-hydroxyacyl-CoA + NAD(+) = a 3-oxoacyl-CoA + NADH + H(+)
- CaiD, Enoyl-CoA hydratase/carnithine racemase (COG1024; EC 4.2.1.17;EC 4.2.1.149): LPB138_RS09540 (WP_070237063.1, 257 aa), LPB138_RS11170 (WP_070237371.1, 251 aa), LPB138_RS14985 (WP_070238071.1, 800 aa)
  (1) a 4-saturated-(3S)-3-hydroxyacyl-CoA = a (3E)-enoyl-CoA + H2O. (2) a (3S)-3-hydroxyacyl-CoA = a (2E)-enoyl-CoA + H2O; (R)-carnitinyl-CoA = crotonobetainyl-CoA + H2O
- CaiA, Acyl-CoA dehydrogenase (COG1960; EC 1.3.99.-): LPB138_RS05705 (WP_070236339.1, 379 aa), LPB138_RS06470 (WP_070236482.1, 380 aa), LPB138_RS10865 (WP_070237312.1, 392 aa), LPB138_RS14975 (WP_070238069.1, 597 aa)
- AcpP, Acyl carrier protein (COG0236): LPB138_RS11885 (WP_070237485.1, 78 aa)
Not found in this genome: AccC (COG0439)
